Organism: Nostoc edaphicum CCNP1411. Proteins placed by automatic annotation (unreviewed entries).

Member: D-alanine--D-alanine ligase (EC 6.3.2.4). Genes: ddl (HUN01_33450, A0A7D7LFE9)
  2 D-alanine + ATP = D-alanyl-D-alanine + ADP + phosphate + H(+) [RHEA:11224]
Member: UDP-N-acetylmuramate dehydrogenase (EC 1.3.1.98). Genes: murB (HUN01_27620, A0A7D7LG66), murB (HUN01_22645, A0A7D7LGL2)
  UDP-N-acetyl-alpha-D-muramate + NADP(+) = UDP-N-acetyl-3-O-(1-carboxyvinyl)-alpha-D-glucosamine + NADPH + H(+) [RHEA:12248]
Member: glutamate racemase (EC 5.1.1.3). Genes: murI (HUN01_21505, A0A7D7QUI6)
  L-glutamate = D-glutamate [RHEA:12813]
Member: UDP-N-acetylglucosamine 1-carboxyvinyltransferase (EC 2.5.1.7). Genes: murA (HUN01_30495, A0A7D7LEM4)
  phosphoenolpyruvate + UDP-N-acetyl-alpha-D-glucosamine = UDP-N-acetyl-3-O-(1-carboxyvinyl)-alpha-D-glucosamine + phosphate [RHEA:18681]
Member: UDP-N-acetylmuramate--L-alanine ligase (EC 6.3.2.8). Genes: murC (HUN01_22650, A0A7D7LGR2)
  UDP-N-acetyl-alpha-D-muramate + L-alanine + ATP = UDP-N-acetyl-alpha-D-muramoyl-L-alanine + ADP + phosphate + H(+) [RHEA:23372]
Member: UDP-N-acetylmuramoyl-L-alanyl-D-glutamate--2,6-diaminopimelate ligase (EC 6.3.2.13). Genes: murE (HUN01_10345, A0A7D7LDA2)
  UDP-N-acetyl-alpha-D-muramoyl-L-alanyl-D-glutamate + meso-2,6-diaminopimelate + ATP = UDP-N-acetyl-alpha-D-muramoyl-L-alanyl-gamma-D-glutamyl-meso-2,6-diaminopimelate + ADP + phosphate + H(+) [RHEA:23676]
Member: peptidoglycan glycosyltransferase (EC 2.4.99.28). Genes: rodA (HUN01_17650, A0A7D7LBJ9)
  [GlcNAc-(1->4)-Mur2Ac(oyl-L-Ala-gamma-D-Glu-L-Lys-D-Ala-D-Ala)](n)-di-trans,octa-cis-undecaprenyl diphosphate + beta-D-GlcNAc-(1->4)-Mur2Ac(oyl-L-Ala-gamma-D-Glu-L-Lys-D-Ala-D-Ala)-di-trans,octa-cis-undecaprenyl diphosphate = [GlcNAc-(1->4)-Mur2Ac(oyl-L-Ala-gamma-D-Glu-L-Lys-D-Ala-D-Ala)](n+1)-di-trans,octa-cis-undecaprenyl diphosphate + di-trans,octa-cis-undecaprenyl diphosphate + H(+) [RHEA:23708]
Member: UDP-N-acetylmuramoyl-tripeptide--D-alanyl-D-alanine ligase (EC 6.3.2.10). Genes: murF (HUN01_28245, A0A7D7LEU5)
  D-alanyl-D-alanine + UDP-N-acetyl-alpha-D-muramoyl-L-alanyl-gamma-D-glutamyl-meso-2,6-diaminopimelate + ATP = UDP-N-acetyl-alpha-D-muramoyl-L-alanyl-gamma-D-glutamyl-meso-2,6-diaminopimeloyl-D-alanyl-D-alanine + ADP + phosphate + H(+) [RHEA:28374]
Member: phospho-N-acetylmuramoyl-pentapeptide-transferase (EC 2.7.8.13). Genes: mraY (HUN01_14515, A0A7D7LEB9)
  UDP-N-acetyl-alpha-D-muramoyl-L-alanyl-gamma-D-glutamyl-meso-2,6-diaminopimeloyl-D-alanyl-D-alanine + di-trans,octa-cis-undecaprenyl phosphate = di-trans,octa-cis-undecaprenyl diphospho-N-acetyl-alpha-D-muramoyl-L-alanyl-D-glutamyl-meso-2,6-diaminopimeloyl-D-alanyl-D-alanine + UMP [RHEA:28386]
Member: undecaprenyldiphospho-muramoylpentapeptide beta-N-acetylglucosaminyltransferase (EC 2.4.1.227). Genes: murG (HUN01_17440, A0A7D7QA97)
  di-trans,octa-cis-undecaprenyl diphospho-N-acetyl-alpha-D-muramoyl-L-alanyl-D-glutamyl-meso-2,6-diaminopimeloyl-D-alanyl-D-alanine + UDP-N-acetyl-alpha-D-glucosamine = di-trans,octa-cis-undecaprenyl diphospho-[N-acetyl-alpha-D-glucosaminyl-(1->4)]-N-acetyl-alpha-D-muramoyl-L-alanyl-D-glutamyl-meso-2,6-diaminopimeloyl-D-alanyl-D-alanine + UDP + H(+) [RHEA:31227]
Member: lipid II isoglutaminyl synthase (glutamine-hydrolyzing) (EC 6.3.5.13); glutaminase (EC 3.5.1.2). Genes: gatD (HUN01_09520, A0A7D7LCG8)
  beta-D-GlcNAc-(1->4)-Mur2Ac(oyl-L-Ala-gamma-D-Glu-L-Lys-D-Ala-D-Ala)-di-trans,octa-cis-undecaprenyl diphosphate + L-glutamine + ATP + H2O = beta-D-GlcNAc-(1->4)-Mur2Ac(oyl-L-Ala-D-isoglutaminyl-L-Lys-D-Ala-D-Ala)-di-trans,octa-cis-undecaprenyl diphosphate + L-glutamate + ADP + phosphate + H(+) [RHEA:57928]
  L-glutamine + H2O = L-glutamate + NH4(+) [RHEA:15889]
Member: lipid II isoglutaminyl synthase (glutamine-hydrolyzing) (EC 6.3.5.13). Genes: murT (HUN01_09525, A0A7D7LBS7)
  beta-D-GlcNAc-(1->4)-Mur2Ac(oyl-L-Ala-gamma-D-Glu-L-Lys-D-Ala-D-Ala)-di-trans,octa-cis-undecaprenyl diphosphate + L-glutamine + ATP + H2O = beta-D-GlcNAc-(1->4)-Mur2Ac(oyl-L-Ala-D-isoglutaminyl-L-Lys-D-Ala-D-Ala)-di-trans,octa-cis-undecaprenyl diphosphate + L-glutamate + ADP + phosphate + H(+) [RHEA:57928]
  beta-D-GlcNAc-(1->4)-Mur2Ac(oyl-L-Ala-gamma-D-Glu-L-Lys-D-Ala-D-Ala)-di-trans,octa-cis-undecaprenyl diphosphate + ATP = beta-D-GlcNAc-(1->4)-Mur2Ac(oyl-L-Ala-gamma-D-O-P-Glu-L-Lys-D-Ala-D-Ala)-di-trans,octa-cis-undecaprenyl diphosphate + ADP [RHEA:59488]
  beta-D-GlcNAc-(1->4)-Mur2Ac(oyl-L-Ala-gamma-D-O-P-Glu-L-Lys-D-Ala-D-Ala)-di-trans,octa-cis-undecaprenyl diphosphate + NH4(+) = beta-D-GlcNAc-(1->4)-Mur2Ac(oyl-L-Ala-D-isoglutaminyl-L-Lys-D-Ala-D-Ala)-di-trans,octa-cis-undecaprenyl diphosphate + phosphate + H(+) [RHEA:57932]
Other members. Genes: HUN01_24450 (A0A7D7LD57), HUN01_26930 (A0A7D7QI52), murJ (HUN01_17260, A0A7D7QTD1), HUN01_26935 (A0A7D7QVY9)

Pathway: peptidoglycan biosynthesis (cell wall biogenesis) in Nostoc edaphicum CCNP1411.
